One subsystem of EMBL GEMs Corynebacterium epidermidicanis DSM 45586, a genome-scale metabolic model of Corynebacterium epidermidicanis DSM 45586: 3 reactions and 5 genes.
The model file names no subsystems; reactions are grouped by the subsystem or pathway that their identifiers have in BiGG, VMH, KEGG or MetaCyc, so a group may be only a fragment of its pathway.

1. Pyridoxal-5-phosphate synthase
   Glyceraldehyde 3-phosphate + L-Glutamine + Alpha-D-Ribose 5-phosphate -> L-Glutamate + H+ + 3 H2O + Phosphate + Pyridoxal 5'-phosphate  (cytosol)
   Genes: WP_047240340.1 and WP_083984408.1

2. Ornithine transacetylase, EC 2.3.1.35
   N2-Acetyl-L-ornithine + L-Glutamate <-> N-Acetyl-L-glutamate + Ornithine  (cytosol)
   Genes: WP_047239652.1 or WP_047240122.1

3. PUTA3, EC 1.2.1.88
   L-Glutamate 5-semialdehyde + H2O + NAD+ -> L-Glutamate + 2 H+ + NADH  (cytosol)
   Genes: WP_083984339.1

Genes: WP_047239652.1, WP_047240122.1, WP_047240340.1, WP_083984408.1, WP_083984339.1

Subsystem: Amino Acid Metabolism